MapMan bin: Secondary metabolism > phenolics > p-coumaroyl-CoA biosynthesis > p-coumarate:CoA ligase (4CL)
Species: Pisum sativum
Database: MapMan bin assignment (PLAZA 5.0)
Identifier: 9.2.1.3
Parent bin: Secondary metabolism > phenolics > p-coumaroyl-CoA biosynthesis

Genes assigned to this bin (6):
Psat2g188920, Psat4g011560, Psat0s2935g0040, Psat7g263280, Psat2g064680, Psat0s3527g0120
